Organism: Stenotrophomonas pictorum JCM 9942. Proteins placed by automatic annotation (unreviewed entries).

Sub-pathway: KDO(2)-lipid A from CMP-3-deoxy-D-manno-octulosonate and lipid IV(A)
Step 3 of 4: Kdo2-lipid IVA acyltransferase (EC 2.3.1.241). Genes: lpxL (ARC78_03610, A0A0R0AIL6)
  an alpha-Kdo-(2->4)-alpha-Kdo-(2->6)-lipid IVA + a fatty acyl-[ACP] = an alpha-Kdo-(2->4)-alpha-Kdo-(2->6)-(acyl)-lipid IVA + holo-[ACP] [RHEA:69396]

Not placed at a step:
Other members. Genes: acpP (ARC78_12460, A0A0R0AFK4)

Pathway: KDO(2)-lipid A biosynthesis (glycolipid biosynthesis) in Stenotrophomonas pictorum JCM 9942.
